Organism: Veronia pacifica. Proteins placed by automatic annotation (unreviewed entries).

Sub-pathway: isopentenyl diphosphate from 1-deoxy-D-xylulose 5-phosphate
Step 1 of 6: 1-deoxy-D-xylulose-5-phosphate reductoisomerase (EC 1.1.1.267). Genes: dxr (A8L45_12465, A0A1C3EI71)
  2-C-methyl-D-erythritol 4-phosphate + NADP(+) = 1-deoxy-D-xylulose 5-phosphate + NADPH + H(+) [RHEA:13717]
Step 2 of 6: 2-C-methyl-D-erythritol 4-phosphate cytidylyltransferase (EC 2.7.7.60). Genes: ispD (A8L45_17310, A0A1C3EDP3)
  2-C-methyl-D-erythritol 4-phosphate + CTP + H(+) = 4-CDP-2-C-methyl-D-erythritol + diphosphate [RHEA:13429]
Step 3 of 6: 4-(cytidine 5'-diphospho)-2-C-methyl-D-erythritol kinase (EC 2.7.1.148). Genes: ispE (A8L45_14675, A0A1C3EF31)
  4-CDP-2-C-methyl-D-erythritol + ATP = 4-CDP-2-C-methyl-D-erythritol 2-phosphate + ADP + H(+) [RHEA:18437]
Step 4 of 6: 2-C-methyl-D-erythritol 2,4-cyclodiphosphate synthase (EC 4.6.1.12). Genes: ispF (A8L45_17315, A0A1C3EDQ0)
  4-CDP-2-C-methyl-D-erythritol 2-phosphate = 2-C-methyl-D-erythritol 2,4-cyclic diphosphate + CMP [RHEA:23864]
Step 5 of 6: (E)-4-hydroxy-3-methylbut-2-enyl-diphosphate synthase (flavodoxin) (EC 1.17.7.3). Genes: ispG (A8L45_13400, A0A1C3EGH5)
  (2E)-4-hydroxy-3-methylbut-2-enyl diphosphate + oxidized [flavodoxin] + H2O + 2 H(+) = 2-C-methyl-D-erythritol 2,4-cyclic diphosphate + reduced [flavodoxin] [RHEA:43604]
Step 6 of 6: 4-hydroxy-3-methylbut-2-enyl diphosphate reductase (EC 1.17.7.4). Genes: ispH (A8L45_09345, A0A1C3EK25)
  dimethylallyl diphosphate + 2 oxidized [2Fe-2S]-[ferredoxin] + H2O = (2E)-4-hydroxy-3-methylbut-2-enyl diphosphate + 2 reduced [2Fe-2S]-[ferredoxin] + 2 H(+) [RHEA:24825]
  isopentenyl diphosphate + 2 oxidized [2Fe-2S]-[ferredoxin] + H2O = (2E)-4-hydroxy-3-methylbut-2-enyl diphosphate + 2 reduced [2Fe-2S]-[ferredoxin] + 2 H(+) [RHEA:24488]

Pathway: isopentenyl diphosphate biosynthesis via DXP pathway (isoprenoid biosynthesis) in Veronia pacifica.
